# Pyrimidine metabolism - Hydrogenophaga crassostreae
KEGG pathway hyl00240
Organism: Hydrogenophaga crassostreae (Prokaryotes > Bacteria > Betaproteobacteria > Hydrogenophaga)
The steps and any description are KEGG's general ones. This genome's genes are matched to them by orthology.
Only part of this genome's gene assignments is listed here.
Class: Metabolism > Nucleotide metabolism

[Pyrimidine deoxyribonucleotide biosynthesis, UDP => dTTP (module M00938, complete in this genome)]
Step 1: UDP => dUDP. dUDP + Thioredoxin disulfide + H2O <=> Thioredoxin + UDP (R02018, EC 1.17.4.1). Catalysed by ribonucleoside-diphosphate reductase alpha chain: LPB072_02865, LPB072_21980; ribonucleoside-diphosphate reductase beta chain: LPB072_02860.
Step 2: dUDP <=> dUTP. ATP + dUDP <=> ADP + dUTP (R02331, EC 2.7.4.6). Catalysed by nucleoside-diphosphate kinase: LPB072_10750.
Step 3: dUTP => dUMP. dUTP + H2O <=> dUMP + Diphosphate (R02100, EC 3.6.1.23). Catalysed by dUTP diphosphatase: LPB072_14325.
Step 4: dUMP => dTMP. dUMP + 5,10-Methylenetetrahydrofolate <=> Dihydrofolate + dTMP (R02101, EC 2.1.1.45). Catalysed by thymidylate synthase: LPB072_09260.
Step 5: dTMP => dTDP. ATP + dTMP <=> ADP + dTDP (R02094, EC 2.7.4.9). Catalysed by dTMP kinase: LPB072_11030.
Step 6: dTDP <=> dTTP. ATP + dTDP <=> ADP + dTTP (R02093, EC 2.7.4.6). Catalysed by nucleoside-diphosphate kinase: LPB072_10750.

[Pyrimidine ribonucleotide biosynthesis, UMP => UDP/UTP,CDP/CTP (module M00052, complete in this genome)]
Step 1: UMP <=> UDP. ATP + UMP <=> ADP + UDP (R00158, EC 2.7.4.22). Catalysed by uridylate kinase: LPB072_10500.
Step 2: UDP <=> UTP. ATP + UDP <=> ADP + UTP (R00156, EC 2.7.4.6). Catalysed by nucleoside-diphosphate kinase: LPB072_10750.
Step 3: UTP => CTP. ATP + UTP + Ammonia <=> ADP + Orthophosphate + CTP (R00571, EC 6.3.4.2). Catalysed by CTP synthase: LPB072_13810. Alternatively: ATP + UTP + L-Glutamine + H2O <=> ADP + Orthophosphate + CTP + L-Glutamate (R00573, EC 6.3.4.2). Catalysed by CTP synthase: LPB072_13810.
Step 4: CTP <=> CDP. ATP + CDP <=> ADP + CTP (R00570, EC 2.7.4.6). Catalysed by nucleoside-diphosphate kinase: LPB072_10750.

[Deoxyribonucleotide biosynthesis, ADP/GDP/CDP/UDP => dATP/dGTP/dCTP/dUTP (module M00053, complete in this genome)]
Step 1: ADP => dADP. dADP + Thioredoxin disulfide + H2O <=> Thioredoxin + ADP (R02017, EC 1.17.4.1). Catalysed by ribonucleoside-diphosphate reductase alpha chain: LPB072_02865, LPB072_21980; ribonucleoside-diphosphate reductase beta chain: LPB072_02860.
Step 2: dADP => dATP. ATP + dADP <=> ADP + dATP (R01137, EC 2.7.4.6). Catalysed by nucleoside-diphosphate kinase: LPB072_10750.
Step 3: New starting compound: GDP => dGDP. dGDP + Thioredoxin disulfide + H2O <=> GDP + Thioredoxin (R02019, EC 1.17.4.1). Catalysed by ribonucleoside-diphosphate reductase alpha chain: LPB072_02865, LPB072_21980; ribonucleoside-diphosphate reductase beta chain: LPB072_02860.
Step 4: dGDP => dGTP. ATP + dGDP <=> ADP + dGTP (R01857, EC 2.7.4.6). Catalysed by nucleoside-diphosphate kinase: LPB072_10750.
Step 5: New starting compound: CDP => dCDP. dCDP + Thioredoxin disulfide + H2O <=> Thioredoxin + CDP (R02024, EC 1.17.4.1). Catalysed by ribonucleoside-diphosphate reductase alpha chain: LPB072_02865, LPB072_21980; ribonucleoside-diphosphate reductase beta chain: LPB072_02860.
Step 6: dCDP <=> dCTP. ATP + dCDP <=> ADP + dCTP (R02326, EC 2.7.4.6). Catalysed by nucleoside-diphosphate kinase: LPB072_10750.
Step 7: New starting compound: UDP => dUDP. Reaction R02018 (LPB072_02865, LPB072_21980, LPB072_02860), as in step 1 of module M00938.
Step 8: dUDP <=> dUTP. Reaction R02331 (LPB072_10750), as in step 2 of module M00938.

[De novo pyrimidine biosynthesis, glutamine (+ PRPP) => UMP (module M00051, partly present)]
Step 1: L-Glutamine => Carbamoyl phosphate. 2 ATP + L-Glutamine + HCO3- + H2O <=> 2 ADP + Orthophosphate + L-Glutamate + Carbamoyl phosphate (R00575, EC 6.3.5.5). Catalysed by carbamoyl-phosphate synthase large subunit: LPB072_10585; carbamoyl-phosphate synthase small subunit: LPB072_10570.
Step 2: Carbamoyl phosphate => N-Carbamoyl-L-aspartate. Carbamoyl phosphate + L-Aspartate <=> Orthophosphate + N-Carbamoyl-L-aspartate (R01397, EC 2.1.3.2). Catalysed by aspartate carbamoyltransferase catalytic subunit: LPB072_19345.
Step 3: N-Carbamoyl-L-aspartate <=> (S)-Dihydroorotate. (S)-Dihydroorotate + H2O <=> N-Carbamoyl-L-aspartate (R01993, EC 3.5.2.3). Catalysed by dihydroorotase: LPB072_19340, LPB072_21085.
Step 4: (S)-Dihydroorotate <=> Orotate. (S)-Dihydroorotate + Quinone <=> Orotate + Hydroquinone (R01868, EC 1.3.5.2). Catalysed by dihydroorotate dehydrogenase: LPB072_12010.
Step 5: Orotate + 5-Phospho-alpha-D-ribose 1-diphosphate <=> Orotidine 5'-phosphate. Orotidine 5'-phosphate + Diphosphate <=> Orotate + 5-Phospho-alpha-D-ribose 1-diphosphate (R01870, EC 2.4.2.10). Catalysed by orotate phosphoribosyltransferase: LPB072_01495.
Step 6: Orotidine 5'-phosphate => UMP. Orotidine 5'-phosphate <=> UMP + CO2 (R00965, EC 4.1.1.23). Catalysed by orotidine-5'-phosphate decarboxylase: LPB072_02190.

[Further reactions]
* 3-Ureidopropionate => beta-Alanine. 3-Ureidopropionate + H2O <=> beta-Alanine + CO2 + Ammonia (R00905, EC 3.5.1.6). Catalysed by beta-ureidopropionase / N-carbamoyl-L-amino-acid hydrolase: LPB072_16545.
* (R)-3-Ureidoisobutyrate => (R)-3-Amino-2-methylpropanoate. (R)-3-Ureidoisobutyrate + H2O <=> (R)-3-Amino-2-methylpropanoate + CO2 + Ammonia (R04666, EC 3.5.1.6). Catalysed by beta-ureidopropionase / N-carbamoyl-L-amino-acid hydrolase: LPB072_16545.
* Uracil => UMP. UMP + Diphosphate <=> Uracil + 5-Phospho-alpha-D-ribose 1-diphosphate (R00966, EC 2.4.2.9). Catalysed by uracil phosphoribosyltransferase: LPB072_05915; pyrimidine operon attenuation protein / uracil phosphoribosyltransferase: LPB072_19350.
* UMP => Uridine. UMP + H2O <=> Uridine + Orthophosphate (R00963, EC 3.1.3.5). Catalysed by 5'-nucleotidase: LPB072_02995; 5'/3'-nucleotidase: LPB072_13930.
* Uridine <=> Uracil. Uridine + Orthophosphate <=> Uracil + alpha-D-Ribose 1-phosphate (R01876, EC 2.4.2.2). Catalysed by purine/pyrimidine-nucleoside phosphorylase: LPB072_05400.
* dUMP => dUDP. ATP + dUMP <=> ADP + dUDP (R02098, EC 2.7.4.9). Catalysed by dTMP kinase: LPB072_11030.
* dUMP => Deoxyuridine. dUMP + H2O <=> Deoxyuridine + Orthophosphate (R02102, EC 3.1.3.5). Catalysed by 5'-nucleotidase: LPB072_02995; 5'/3'-nucleotidase: LPB072_13930.
* Deoxyuridine <=> Uracil. Deoxyuridine + Orthophosphate <=> Uracil + 2-Deoxy-D-ribose 1-phosphate (R02484, EC 2.4.2.4). Catalysed by thymidine phosphorylase: LPB072_09700.
* dTMP => Thymidine. dTMP + H2O <=> Thymidine + Orthophosphate (R01569, EC 3.1.3.5). Catalysed by 5'-nucleotidase: LPB072_02995; 5'/3'-nucleotidase: LPB072_13930.
* Thymidine <=> Thymine + 2-Deoxy-D-ribose 1-phosphate. Thymidine + Orthophosphate <=> Thymine + 2-Deoxy-D-ribose 1-phosphate (R01570, EC 2.4.2.2, 2.4.2.4). Catalysed by thymidine phosphorylase: LPB072_09700; purine/pyrimidine-nucleoside phosphorylase: LPB072_05400.
* Cytosine <=> Cytidine. Cytidine + Orthophosphate <=> Cytosine + alpha-D-Ribose 1-phosphate (R02296, EC 2.4.2.2). Catalysed by purine/pyrimidine-nucleoside phosphorylase: LPB072_05400.
* CMP => Cytidine. CMP + H2O <=> Cytidine + Orthophosphate (R00511, EC 3.1.3.5). Catalysed by 5'-nucleotidase: LPB072_02995; 5'/3'-nucleotidase: LPB072_13930.
* dCMP => Deoxycytidine. dCMP + H2O <=> Deoxycytidine + Orthophosphate (R01664, EC 3.1.3.5). Catalysed by 5'-nucleotidase: LPB072_02995; 5'/3'-nucleotidase: LPB072_13930.
* 2'-Deoxy-5-hydroxymethylcytidine-5'-diphosphate => 2'-Deoxy-5-hydroxymethylcytidine-5'-triphosphate. 2'-Deoxy-5-hydroxymethylcytidine-5'-diphosphate + ATP <=> 2'-Deoxy-5-hydroxymethylcytidine-5'-triphosphate + ADP (R00139, EC 2.7.4.6). Catalysed by nucleoside-diphosphate kinase: LPB072_10750.
* dCTP => dUTP. dCTP + H2O <=> dUTP + Ammonia (R02325, EC 3.5.4.13). Catalysed by dCTP deaminase: LPB072_04010.
* 3'-UMP => Uridine. 3'-UMP + H2O <=> Uridine + Orthophosphate (R01877, EC 3.1.3.6). Catalysed by 5'/3'-nucleotidase: LPB072_13930.
* 3'-CMP => Cytidine. 3'-CMP + H2O <=> Cytidine + Orthophosphate (R02370, EC 3.1.3.6). Catalysed by 5'/3'-nucleotidase: LPB072_13930.

[Modules complete in this genome]
* Pyrimidine ribonucleotide biosynthesis, UMP => UDP/UTP,CDP/CTP (M00052)
* Deoxyribonucleotide biosynthesis, ADP/GDP/CDP/UDP => dATP/dGTP/dCTP/dUTP (M00053)
* Pyrimidine deoxyribonucleotide biosynthesis, UDP => dTTP (M00938)
